# RNA biosynthesis > RNA polymerase II-dependent transcription > transcription elongation > SPT6-IWS1 transcription elongation complex > component IWS1

Organism: Lactuca sativa
Source: MapMan bin assignment (PLAZA 5.0)

Genes assigned to this bin (5):
- Lsat_1_v5_gn_9_1421
- Lsat_1_v5_gn_3_20800
- Lsat_1_v5_gn_3_88780
- Lsat_1_v5_gn_4_127021
- Lsat_1_v5_gn_4_67501

Identifier: 15.3.5.4.2
Parent bin: RNA biosynthesis > RNA polymerase II-dependent transcription > transcription elongation > SPT6-IWS1 transcription elongation complex
